Phytohormone action > signalling peptides > NCRP (non-cysteine-rich-peptide) category > PIP/PIPL-peptide activity
Setaria italica, MapMan bin assignment (PLAZA 5.0)

Identifier: 11.10.1.1
Parent bin: Phytohormone action > signalling peptides > NCRP (non-cysteine-rich-peptide) category
Child terms with annotated genes: Phytohormone action > signalling peptides > NCRP (non-cysteine-rich-peptide) category > PIP/PIPL-peptide activity > PIP/PIPL-precursor polypeptide (8); Phytohormone action > signalling peptides > NCRP (non-cysteine-rich-peptide) category > PIP/PIPL-peptide activity > PIP/PIPL peptide receptor (RLK7) (1)

Phytohormone action > signalling peptides > NCRP (non-cysteine-rich-peptide) category > PIP/PIPL-peptide activity > PIP/PIPL-precursor polypeptide (8):
- Seita.4G206000
- Seita.7G151500
- Seita.5G305700
- Seita.9G355000
- Seita.2G273900
- Seita.5G144000
- Seita.3G169200
- Seita.6G230600

Phytohormone action > signalling peptides > NCRP (non-cysteine-rich-peptide) category > PIP/PIPL-peptide activity > PIP/PIPL peptide receptor (RLK7) (1):
Seita.3G402100
